Organism: Atractosteus spatula. Proteins placed by automatic annotation (unreviewed entries).

Sub-pathway: succinyl-CoA from propanoyl-CoA
Step 1 of 3: propionyl-CoA carboxylase (EC 6.4.1.3). Genes: Pcca (GTO95_0014483, A0A8J7T9V7)
  propanoyl-CoA + hydrogencarbonate + ATP = (S)-methylmalonyl-CoA + ADP + phosphate + H(+) [RHEA:23720]
  butanoyl-CoA + hydrogencarbonate + ATP = (2S)-ethylmalonyl-CoA + ADP + phosphate + H(+) [RHEA:59520]

Pathway: propanoyl-CoA degradation (metabolic intermediate metabolism) in Atractosteus spatula.
